One subsystem of EMBL GEMs Streptomyces nanshensis SCSIO 10429, a genome-scale metabolic model of Streptomyces nanshensis SCSIO 10429: 4 reactions and 2 genes.
The model file names no subsystems; reactions are grouped by the subsystem or pathway that their identifiers have in BiGG, VMH, KEGG or MetaCyc, so a group may be only a fragment of its pathway.

reaction | equation | compartment | EC | gene rule | PMID
3-hydroxyacyl-CoA dehydratase (3-hydroxyisobutyryl-CoA) (mitochondria) | H2O + 2-Methylprop-2-enoyl-CoA -> (S)-3-Hydroxyisobutyryl-CoA | cytosol | 4.2.1.17 | - | -
2 Methylprop 2 enoyl CoA  2 Methylbut 2 enoyl CoA | H2O + Trans-2-Methylbut-2-enoyl-CoA <-> (S)-3-Hydroxy-2-methylbutyryl-CoA | cytosol | 4.2.1.17 | WP_070018516.1 | -
3 hydroxyacyl CoA dehydrogenase  2 Methylacetoacetyl CoA | NAD+ + (S)-3-Hydroxy-2-methylbutyryl-CoA <-> H+ + NADH + 2-Methyl-3-acetoacetyl-CoA | cytosol | 1.1.1.35 | - | -
2-Methylacetyl-CoA thiolase | CoA + 2-Methyl-3-acetoacetyl-CoA -> Acetyl-CoA + Propanoyl-CoA | cytosol | 2.3.1.9 | WP_070020485.1 | -

Subsystem: Valine, leucine and isoleucine degradation